Protein modification > phosphorylation > TKL protein kinase superfamily > LRR-VI protein kinase families > protein kinase (LRR-VI-1)
Salvia bowleyana, MapMan bin assignment (PLAZA 5.0)

Identifier: 18.4.1.6.1
Parent bin: Protein modification > phosphorylation > TKL protein kinase superfamily > LRR-VI protein kinase families

Genes assigned to this bin (6):
SalBow3G0474 SalBow8G0160 SalBow1G7274 SalBow2G2500 SalBow1G5400 SalBow2G1549
